Organism: Flavobacterium crocinum. Proteins placed by automatic annotation (unreviewed entries).

Sub-pathway: CTP from cytidine
Step 1 of 3: uridine/cytidine kinase (EC 2.7.1.48). Genes: HYN56_00035 (A0A2S1YF73)
  uridine + ATP = UMP + ADP + H(+) [RHEA:16825]
  cytidine + ATP = CMP + ADP + H(+) [RHEA:24674]

Pathway: CTP biosynthesis via salvage pathway (pyrimidine metabolism) in Flavobacterium crocinum.
